Organism: Oryza sativa Kitaake
Source: MapMan bin assignment (PLAZA 5.0)

Genes assigned to this bin (3):
- OsKitaake01g494600
- OsKitaake03g337500
- OsKitaake12g218400

MapMan bin: Amino acid metabolism > biosynthesis > serine family > cysteine > O-acetylserine sulfydrylase (OASS)
Identifier: 4.1.4.2.2
Parent bin: Amino acid metabolism > biosynthesis > serine family > cysteine
